L-leucine biosynthesis in Winogradskyella thalassocola

Class: Amino-acid biosynthesis. Proteins placed by automatic annotation (unreviewed entries).

Sub-pathway: L-leucine from 3-methyl-2-oxobutanoate
Step 2 of 4: 3-isopropylmalate dehydratase (EC 4.2.1.33). Genes: leuD (SAMN04489796_1011058, A0A1G7YJS4), leuC (SAMN04489796_1011057, A0A1G7YK98)
  (2R,3S)-3-isopropylmalate = (2S)-2-isopropylmalate [RHEA:32287]
Step 3 of 4: 3-isopropylmalate dehydrogenase (EC 1.1.1.85). Genes: leuB (SAMN04489796_1011059, A0A1G7YKI8)
  (2R,3S)-3-isopropylmalate + NAD(+) = 4-methyl-2-oxopentanoate + CO2 + NADH [RHEA:32271]
Step 4 of 4: branched-chain-amino-acid transaminase (EC 2.6.1.42). Genes: SAMN04489796_11095 (A0A1G8K7K8)
  L-valine + 2-oxoglutarate = 3-methyl-2-oxobutanoate + L-glutamate [RHEA:24813]
  L-leucine + 2-oxoglutarate = 4-methyl-2-oxopentanoate + L-glutamate [RHEA:18321]
  L-isoleucine + 2-oxoglutarate = (S)-3-methyl-2-oxopentanoate + L-glutamate [RHEA:24801]
